Organism: Rickettsia argasii T170-B. Proteins placed by automatic annotation (unreviewed entries).

Sub-pathway: succinyl-CoA from propanoyl-CoA
Step 1 of 3: propionyl-CoA carboxylase (EC 6.4.1.3). Genes: pccA (RAT170B_0817, A0A0F3RIX0)
  propanoyl-CoA + hydrogencarbonate + ATP = (S)-methylmalonyl-CoA + ADP + phosphate + H(+) [RHEA:23720]

Pathway: propanoyl-CoA degradation (metabolic intermediate metabolism) in Rickettsia argasii T170-B.
